# Lipopolysaccharide biosynthesis - Streptomyces marincola
KEGG pathway smao00540
Organism: Streptomyces marincola (Prokaryotes > Bacteria > Actinomycetota > Streptomyces)
Genes are placed on KEGG's reference pathway by orthology. The organism may not use every step.
Class: Metabolism > Glycan biosynthesis and metabolism

[Reactions]
  Sedoheptulose 7-phosphate <=> D-glycero-beta-D-manno-Heptose 7-phosphate (R05645, EC 5.3.1.28). Catalysed by D-sedoheptulose 7-phosphate isomerase: CAG99_02190.
  D-glycero-beta-D-manno-Heptose 7-phosphate => D-glycero-beta-D-manno-Heptose 1,7-bisphosphate. ATP + D-glycero-beta-D-manno-Heptose 7-phosphate <=> ADP + D-glycero-beta-D-manno-Heptose 1,7-bisphosphate (R05646, EC 2.7.1.167). Catalysed by D-beta-D-heptose 7-phosphate kinase / D-beta-D-heptose 1-phosphate adenosyltransferase: CAG99_02195.
  D-glycero-beta-D-manno-Heptose 1,7-bisphosphate => D-glycero-beta-D-manno-Heptose 1-phosphate. D-glycero-beta-D-manno-Heptose 1,7-bisphosphate + H2O <=> D-glycero-beta-D-manno-Heptose 1-phosphate + Orthophosphate (R05647, EC 3.1.3.82). Catalysed by D-glycero-D-manno-heptose 1,7-bisphosphate phosphatase: CAG99_02170.
  D-glycero-beta-D-manno-Heptose 1-phosphate => ADP-D-glycero-beta-D-manno-heptose. ATP + D-glycero-beta-D-manno-Heptose 1-phosphate <=> Diphosphate + ADP-D-glycero-beta-D-manno-heptose (R05644, EC 2.7.7.70). Catalysed by D-beta-D-heptose 7-phosphate kinase / D-beta-D-heptose 1-phosphate adenosyltransferase: CAG99_02195.
  Sedoheptulose 7-phosphate <=> D-glycero-alpha-D-manno-Heptose 7-phosphate (R09769, EC 5.3.1.28). Catalysed by D-sedoheptulose 7-phosphate isomerase: CAG99_02190.
  D-glycero-alpha-D-manno-Heptose 1,7-bisphosphate => D-glycero-alpha-D-manno-Heptose 1-phosphate. D-glycero-alpha-D-manno-Heptose 1,7-bisphosphate + H2O <=> D-glycero-alpha-D-manno-Heptose 1-phosphate + Orthophosphate (R09771, EC 3.1.3.83). Catalysed by D-glycero-D-manno-heptose 1,7-bisphosphate phosphatase: CAG99_02170.
